Siroheme biosynthesis in Celeribacter persicus

Class: Porphyrin-containing compound metabolism. Proteins placed by automatic annotation (unreviewed entries).

Sub-pathway: sirohydrochlorin from precorrin-2
Step 1 of 1: precorrin-2 dehydrogenase (EC 1.3.1.76). Genes: C8N42_102286 (A0A2T5HUW5)
  precorrin-2 + NAD(+) = sirohydrochlorin + NADH + 2 H(+) [RHEA:15613]

Not placed at a step:
Other members. Genes: C8N42_10284 (A0A2T5HUM5)
